Organism: Thermolongibacillus altinsuensis. Proteins placed by automatic annotation (unreviewed entries).

Sub-pathway: chorismate from D-erythrose 4-phosphate and phosphoenolpyruvate
Step 2 of 7: 3-dehydroquinate synthase (EC 4.2.3.4). Genes: aroB (EDD69_101179, A0A4V2QAN7)
  7-phospho-2-dehydro-3-deoxy-D-arabino-heptonate = 3-dehydroquinate + phosphate [RHEA:21968]
Step 3 of 7: 3-dehydroquinate dehydratase (EC 4.2.1.10). Genes: aroQ (EDD69_10831, A0A4R1QDB8)
  3-dehydroquinate = 3-dehydroshikimate + H2O [RHEA:21096]
Step 4 of 7: shikimate dehydrogenase (NADP(+)) (EC 1.1.1.25); quinate/shikimate dehydrogenase [NAD(P)(+)] (EC 1.1.1.282); quinate/shikimate dehydrogenase (NAD(+)) (EC 1.1.1.24). Genes: aroE (EDD69_108148, A0A4R1QN54)
  shikimate + NADP(+) = 3-dehydroshikimate + NADPH + H(+) [RHEA:17737]
  L-quinate + NAD(+) = 3-dehydroquinate + NADH + H(+) [RHEA:22364]
  shikimate + NAD(+) = 3-dehydroshikimate + NADH + H(+) [RHEA:17741]
Step 5 of 7: shikimate kinase (EC 2.7.1.71). Genes: aroK (EDD69_10851, A0A4R1QLD1)
  shikimate + ATP = 3-phosphoshikimate + ADP + H(+) [RHEA:13121]
Step 6 of 7: 3-phosphoshikimate 1-carboxyvinyltransferase (EC 2.5.1.19). Genes: aroA (EDD69_101189, A0A4V2QAN4)
  3-phosphoshikimate + phosphoenolpyruvate = 5-O-(1-carboxyvinyl)-3-phosphoshikimate + phosphate [RHEA:21256]
Step 7 of 7: chorismate synthase (EC 4.2.3.5). Genes: aroC (EDD69_101178, A0A4R1QKG8)
  5-O-(1-carboxyvinyl)-3-phosphoshikimate = chorismate + phosphate [RHEA:21020]

Pathway: chorismate biosynthesis (metabolic intermediate biosynthesis) in Thermolongibacillus altinsuensis.
